Organism: Actinomycetospora succinea. Proteins placed by automatic annotation (unreviewed entries).

Member: apolipoprotein N-acyltransferase (EC 2.3.1.269). Genes: lnt (EV188_10865, A0A4R6V155)
  N-terminal S-1,2-diacyl-sn-glyceryl-L-cysteinyl-[lipoprotein] + a glycerophospholipid = N-acyl-S-1,2-diacyl-sn-glyceryl-L-cysteinyl-[lipoprotein] + a 2-acyl-sn-glycero-3-phospholipid + H(+) [RHEA:48228]

Pathway: lipoprotein biosynthesis (N-acyl transfer) (protein modification) in Actinomycetospora succinea.
